Organism: Lucilia cuprina. Proteins placed by automatic annotation (unreviewed entries).

Sub-pathway: protoheme from protoporphyrin-IX
Step 1 of 1: protoporphyrin ferrochelatase (EC 4.98.1.1). Genes: FF38_11705 (A0A0L0CEU2)
  heme b + 2 H(+) = protoporphyrin IX + Fe(2+) [RHEA:22584]

Pathway: protoheme biosynthesis (porphyrin-containing compound metabolism) in Lucilia cuprina.
